A KEGG organism pathway
Organism: Anoxybacter fermentans (Prokaryotes > Bacteria > Clostridia > Anoxybacter)
Projected from a reference pathway through KEGG orthologs, so not all of it need apply to this organism.
Only part of this genome's gene assignments is listed here.

Reactions:
- Acetyl-CoA <=> Acetyl phosphate. Acetyl-CoA + Orthophosphate <=> CoA + Acetyl phosphate (R00230, EC 2.3.1.8). Catalysed by phosphate acetyltransferase: BBF96_04635.

The pathway described above: Taurine and hypotaurine metabolism - Anoxybacter fermentans
KEGG pathway aft00430
Class: Metabolism > Metabolism of other amino acids

Modules complete in this genome:
- Phosphate acetyltransferase-acetate kinase pathway, acetyl-CoA => acetate (M00579)
